Nucleotides and nucleic acids in Mycoplasma yeatsii GM274B
Subsystem of EMBL GEMs Mycoplasma yeatsii GM274B, a genome-scale metabolic model of Mycoplasma yeatsii GM274B. It holds 6 reactions and 2 genes.
The model file names no subsystems; reactions are grouped by the subsystem or pathway that their identifiers have in BiGG, VMH, KEGG or MetaCyc, so a group may be only a fragment of its pathway.

reaction | equation | compartment | EC | gene rule | PMID
Deoxycytidine kinase | ATP + Deoxycytidine → ADP + DCMP + H+ | cytosol | 2.7.1.145, 2.7.1.213, 2.7.1.74 | WP_042733228.1 | -
NAD kinase  GTP | GTP + NAD+ → GDP + H+ + NADP+ | cytosol | 2.7.1.23 | WP_042733340.1 | -
NAD kinase  dATP | DATP + NAD+ → DADP + H+ + NADP+ | cytosol | 2.7.1.23 | WP_042733340.1 | -
NAD kinase  dGTP | DGTP + NAD+ → DGDP + H+ + NADP+ | cytosol | 2.7.1.23 | WP_042733340.1 | -
NAD kinase  dCTP | DCTP + NAD+ → DCDP + H+ + NADP+ | cytosol | 2.7.1.23 | WP_042733340.1 | -
NAD kinase  dTTP | DTTP + NAD+ → DTDP + H+ + NADP+ | cytosol | 2.7.1.23 | WP_042733340.1 | -